Clusters of the STRING functional association network
Organism: Callithrix jacchus
Each line gives the genes, then the name.

MCM5, CDC45, CLSPN, MCM9, MCMDC2, MCM2, MCM10, GINS4, TIMELESS, MCM3, GINS1, DBF4B, ORC5, CDT1, TIPIN, CDC6, MCM4, DBF4, GINS2, WDHD1, MCM8, ORC1, MCMBP, MCM7, ORC3, GINS3, ORC2, MCM6, ORC6, CDC7, ORC4, ENSCJAP00000073682, ENSCJAP00000074021, ENSCJAP00000076327 -> Unwinding of DNA, and CDC6 association with the ORC:origin complex
MCM5, CDC45, MCM9, MCM2, MCM10, MCM3, DBF4B, ORC5, CDT1, CDC6, MCM4, DBF4, MCM8, ORC1, MCMBP, MCM7, ORC3, ORC2, MCM6, ORC6, CDC7, ORC4, ENSCJAP00000076327 -> DNA replication initiation, and Zinc finger in DBF-like proteins
MCM5, CDC45, MCM2, MCM10, MCM3, ORC5, CDT1, CDC6, MCM4, DBF4, ORC1, MCM7, ORC3, ORC2, MCM6, ORC6, CDC7, ORC4 -> DNA replication initiation
MCM5, MCM2, ORC5, CDT1, CDC6, MCM4, ORC1, MCM7, ORC3, ORC2, MCM6, ORC6, ORC4 -> CDC6 association with the ORC:origin complex, and MCM N-terminal domain
MCM5, MCM2, CDC6, MCM4, MCM7, MCM6 -> MCM N-terminal domain
ORC5, ORC3, ORC2, ORC6, ORC4 -> CDC6 association with the ORC:origin complex
GINS4, GINS1, GINS2, WDHD1, GINS3 -> GINS, helical bundle-like domain superfamily
LIG1, POLD4, POLI, POLA2, RFC2, POLD1, REV3L, POLH, POLD2, PRIM2, PRIM1, POLE, MAD2L2, ATAD5, POLE4, POLE2, RFC3, RFC1, REV1, POLD3, RFC5, POLE3, POLK, PCNA, RFC4, POLA1, FEN1 -> Polymerase switching, and Error-prone translesion synthesis
LIG1, POLA2, RFC2, PRIM2, PRIM1, POLE, ATAD5, POLE4, POLE2, RFC3, RFC1, RFC5, POLE3, PCNA, RFC4, POLA1, FEN1 -> DNA replication
RFC2, RFC3, RFC1, RFC5, PCNA, RFC4 -> DNA replication factor C complex
POLA2, PRIM2, PRIM1, POLE, POLE4, POLE2, POLE3, POLA1 -> DNA replication initiation
POLI, REV3L, POLH, MAD2L2, REV1 -> UmuC domain, and Zeta DNA polymerase complex
F7HXM5_CALJA, DCLRE1C, XRCC4, NHEJ1, SLC23A3, F7I3K9_CALJA, F7I9F9_CALJA, LIG4, POLL, ENSCJAP00000058353, XRCC6, ENSCJAP00000066295, ENSCJAP00000067310, CNPPD1, XRCC5, ENSCJAP00000068735, ENSCJAP00000069695, PAXX, PRKDC, ENSCJAP00000075769 -> Nonhomologous end joining complex, and Ku70/Ku80 N-terminal alpha/beta domain
F7HXM5_CALJA, DCLRE1C, XRCC4, NHEJ1, F7I3K9_CALJA, LIG4, POLL, XRCC6, ENSCJAP00000066295, ENSCJAP00000067310, XRCC5, ENSCJAP00000069695, PAXX, PRKDC, ENSCJAP00000075769 -> Nonhomologous end joining complex
DCLRE1C, NHEJ1, LIG4, POLL, XRCC6, ENSCJAP00000066295, XRCC5, ENSCJAP00000069695, PRKDC, ENSCJAP00000075769 -> Nonhomologous end joining complex
DCLRE1C, NHEJ1, LIG4, XRCC5, PRKDC -> Non-homologous end-joining
FAAP100, F7HX86_CALJA, C1orf86, FANCB, HELQ, NEIL3, UBE2T, POLQ, WDR48, WDR20, FANCA, RASAL1, FANCI, USP35, FANCE, FANCD2, FAN1, FANCF, USP1, DCAKD, FAAP24, NUTF2, APITD1, C20orf27, FANCL, DCLRE1B, USP46, USP12, DMWD, ENSCJAP00000071359, FANCG, POLN -> Mixed, incl. Interstrand cross-link repair, and DNA polymerase theta-like, helix-turn-helix domain
FAAP100, F7HX86_CALJA, C1orf86, FANCB, UBE2T, POLQ, WDR48, WDR20, FANCA, FANCI, USP35, FANCE, FANCD2, FAN1, FANCF, USP1, FAAP24, NUTF2, APITD1, C20orf27, FANCL, DCLRE1B, USP46, USP12, DMWD, ENSCJAP00000071359, FANCG -> Fanconi Anemia Pathway, and Positive regulation of locomotion involved in locomotory behavior
FAAP100, C1orf86, FANCB, UBE2T, FANCA, FANCI, FANCE, FANCD2, FAN1, FANCF, FAAP24, NUTF2, APITD1, FANCL, DCLRE1B, FANCG -> Fanconi anaemia nuclear complex, and Protein localization to nuclear pore
FAAP100, FANCB, UBE2T, FANCA, FANCI, FANCE, FANCD2, FANCF, FAAP24, FANCL, FANCG -> Fanconi anaemia nuclear complex, and Protein K29-linked ubiquitination
FANCB, FANCA, FANCE, FANCF, FANCL, FANCG -> Fanconi anaemia nuclear complex
WDR48, WDR20, USP1, USP46, USP12 -> Mixed, incl. Deubiquitinase activator activity, and Positive regulation of locomotion involved in locomotory behavior
HELQ, NEIL3, RASAL1, DCAKD, POLN -> Mixed, incl. Dephospho-CoA kinase, and MutM-like, N-terminal
NEIL2, APOBEC2, PNKP, MUTYH, APOBEC1, TDP2, POLB, APEX1, UNG, XRCC1, TDG, NTHL1, OGG1, APEX2, MBD4, TDP1, TOP1, AICDA, F6RGJ8_CALJA, A1CF, APOBEC4, LIG3, MPG, ENSCJAP00000063570, ENSCJAP00000066255, ENSCJAP00000069138, ENSCJAP00000072131, ENSCJAP00000072184, ENSCJAP00000072402, SMUG1, ENSCJAP00000073999, UNG-2, ENSCJAP00000075980, ENSCJAP00000076020, ENSCJAP00000076347, ENSCJAP00000076438, ENSCJAP00000076499, ENSCJAP00000077124, ENSCJAP00000077555 -> Base-excision repair, and Formation of the Editosome
NEIL2, PNKP, MUTYH, TDP2, POLB, APEX1, UNG, XRCC1, NTHL1, OGG1, APEX2, TDP1, TOP1, F6RGJ8_CALJA, LIG3, MPG, ENSCJAP00000063570, ENSCJAP00000066255, ENSCJAP00000069138, ENSCJAP00000072131, ENSCJAP00000072184, ENSCJAP00000072402, ENSCJAP00000073999, ENSCJAP00000075980, ENSCJAP00000076020, ENSCJAP00000076347, ENSCJAP00000076438, ENSCJAP00000076499, ENSCJAP00000077124, ENSCJAP00000077555 -> Double-stranded DNA exodeoxyribonuclease activity, and APEX1-Independent Resolution of AP Sites via the Single Nucleotide Replacement Pathway
NEIL2, PNKP, MUTYH, TDP2, POLB, APEX1, UNG, XRCC1, NTHL1, OGG1, APEX2, TDP1, TOP1, LIG3, MPG, ENSCJAP00000063570, ENSCJAP00000066255, ENSCJAP00000072131, ENSCJAP00000072402, ENSCJAP00000075980, ENSCJAP00000076020, ENSCJAP00000076347, ENSCJAP00000076438, ENSCJAP00000076499, ENSCJAP00000077124 -> DNA-(apurinic or apyrimidinic site) endonuclease activity, and Base-excision repair, AP site formation
NEIL2, PNKP, MUTYH, TDP2, POLB, APEX1, UNG, XRCC1, NTHL1, OGG1, APEX2, TDP1, TOP1, LIG3, MPG, ENSCJAP00000063570, ENSCJAP00000066255, ENSCJAP00000072402, ENSCJAP00000076438, ENSCJAP00000077124 -> Displacement of DNA glycosylase by APEX1, and APEX1-Independent Resolution of AP Sites via the Single Nucleotide Replacement Pathway
NEIL2, PNKP, MUTYH, POLB, APEX1, UNG, XRCC1, NTHL1, OGG1, APEX2, LIG3, MPG, ENSCJAP00000063570, ENSCJAP00000066255 -> APEX1-Independent Resolution of AP Sites via the Single Nucleotide Replacement Pathway, and Displacement of DNA glycosylase by APEX1
MUTYH, APEX1, NTHL1, OGG1, APEX2 -> HhH-GPD domain, and AP endonuclease 1, binding site
NEIL2, PNKP, POLB, XRCC1, LIG3, ENSCJAP00000063570 -> APEX1-Independent Resolution of AP Sites via the Single Nucleotide Replacement Pathway
TDG, MBD4, AICDA, SMUG1, UNG-2 -> Uracil DNA N-glycosylase activity, and Methyl-CpG binding protein MeCP2/MBD4
SMC1B, NSMCE4A, SMC5, SMC4, MAGEA10, WAPL, BBX, MAU2, RAD21, SMC1A, LOC100390726, SMC6, NCAPD2, NCAPH, TRO, F7E9M8_CALJA, ZGPAT, NSMCE2, NCAPG, NCAPG2, STAG3, ESCO2, SMC2, MAGED1, NIPBL, SMC3, MAGEB10, H9KXH5_CALJA, NCAPH2, PDS5A, NSMCE1, ESCO1, RAD21L1, MAGEB1, MAGEF1, HASPIN, PDS5B, ZNF512B, STAG2, F6UA71_CALJA, MAGED2, MAGEB4, MAGEB3, NSMCE3, STAG1, MAGEB18, ENSCJAP00000068325, NCAPD3, PHF13, LOC100397390, MAGEB5, MAGEC1, ENSCJAP00000070355, ZNF267, ENSCJAP00000072902, CDCA5, REC8, LOC118150457, LOC100395676, ENSCJAP00000077692 -> Mixed, incl. Melanoma-associated antigen, and Establishment of Sister Chromatid Cohesion
SMC1B, NSMCE4A, SMC5, SMC4, MAGEA10, WAPL, MAU2, RAD21, SMC1A, LOC100390726, SMC6, NCAPD2, NCAPH, TRO, F7E9M8_CALJA, NSMCE2, NCAPG, NCAPG2, STAG3, ESCO2, SMC2, MAGED1, NIPBL, SMC3, H9KXH5_CALJA, NCAPH2, PDS5A, NSMCE1, ESCO1, RAD21L1, MAGEB1, MAGEF1, PDS5B, STAG2, F6UA71_CALJA, MAGED2, MAGEB4, MAGEB3, NSMCE3, STAG1, MAGEB18, ENSCJAP00000068325, NCAPD3, LOC100397390, MAGEB5, MAGEC1, ENSCJAP00000070355, REC8, LOC118150457, LOC100395676 -> Melanoma-associated antigen, and Cohesin Loading onto Chromatin
SMC1B, NSMCE4A, SMC5, SMC4, MAGEA10, WAPL, MAU2, RAD21, SMC1A, LOC100390726, SMC6, NCAPD2, NCAPH, TRO, F7E9M8_CALJA, NSMCE2, NCAPG, NCAPG2, STAG3, ESCO2, SMC2, MAGED1, NIPBL, SMC3, H9KXH5_CALJA, NCAPH2, PDS5A, NSMCE1, ESCO1, RAD21L1, MAGEF1, PDS5B, STAG2, F6UA71_CALJA, MAGED2, NSMCE3, STAG1, MAGEB18, ENSCJAP00000068325, NCAPD3, LOC100397390, MAGEB5, MAGEC1, ENSCJAP00000070355, REC8 -> Melanoma-associated antigen, and Cohesin Loading onto Chromatin
SMC1B, NSMCE4A, SMC5, SMC4, WAPL, MAU2, RAD21, SMC1A, SMC6, NCAPD2, NCAPH, TRO, NSMCE2, NCAPG, NCAPG2, STAG3, ESCO2, SMC2, MAGED1, NIPBL, SMC3, H9KXH5_CALJA, NCAPH2, PDS5A, NSMCE1, ESCO1, RAD21L1, MAGEF1, PDS5B, STAG2, F6UA71_CALJA, MAGED2, NSMCE3, STAG1, MAGEB18, NCAPD3, MAGEB5, MAGEC1, ENSCJAP00000070355, REC8 -> Mixed, incl. Cohesin Loading onto Chromatin, and Condensin complex
SMC1B, SMC4, WAPL, MAU2, RAD21, SMC1A, NCAPD2, NCAPH, NCAPG, NCAPG2, STAG3, ESCO2, SMC2, NIPBL, SMC3, NCAPH2, PDS5A, ESCO1, RAD21L1, PDS5B, STAG2, STAG1, NCAPD3, REC8 -> Cohesin Loading onto Chromatin, and Condensin complex
SMC1B, WAPL, RAD21, SMC1A, STAG3, SMC3, PDS5A, RAD21L1, PDS5B, STAG2, STAG1, REC8 -> Cohesin complex, and Sister chromatid cohesion protein Pds5
RAD21, SMC1A, SMC3, STAG2, STAG1 -> Establishment of meiotic sister chromatid cohesion
SMC4, NCAPD2, NCAPH, NCAPG, SMC2 -> Positive regulation of chromosome condensation
NSMCE4A, SMC5, SMC6, TRO, NSMCE2, MAGED1, H9KXH5_CALJA, NSMCE1, MAGEF1, F6UA71_CALJA, MAGED2, NSMCE3, MAGEB18, MAGEC1, ENSCJAP00000070355 -> Smc5-Smc6 complex, and Melanoma-associated antigen
